A KEGG organism pathway
Organism: Candidatus Electrothrix laxa (Prokaryotes > Bacteria > Thermodesulfobacteriota > Electrothrix)
Projected from a reference pathway through KEGG orthologs, so not all of it need apply to this organism.
Only part of this genome's gene assignments is listed here.

## Reactions
D-Glucose 1-phosphate => UDP-glucose. UTP + D-Glucose 1-phosphate <=> Diphosphate + UDP-glucose (R00289, EC 2.7.7.9). Catalysed by UTP--glucose-1-phosphate uridylyltransferase: galU (KKHLCK_07505).
D-Ribulose 5-phosphate <=> D-Xylulose 5-phosphate (R01529, EC 5.1.3.1). Catalysed by ribulose-phosphate 3-epimerase: rpe (KKHLCK_13665).

Name of this pathway: Pentose and glucuronate interconversions - Candidatus Electrothrix laxa
KEGG pathway elax00040
Class: Metabolism > Carbohydrate metabolism
